# Cell cycle organisation > mitosis and meiosis > meiotic recombination > meiotic crossover > class I interference-sensitive crossover pathway

Organism: Oryza alta
Source: MapMan bin assignment (PLAZA 5.0)

Cell cycle organisation > mitosis and meiosis > meiotic recombination > meiotic crossover > class I interference-sensitive crossover pathway > DNA helicase (RCK/MER3) (1):
GWHGAZTO019519

Cell cycle organisation > mitosis and meiosis > meiotic recombination > meiotic crossover > class I interference-sensitive crossover pathway > MSH4-MSH5 Holliday junction stabilizing heterodimer (4):
GWHGAZTO035568, GWHGAZTO084484, GWHGAZTO091417, GWHGAZTO043851

Cell cycle organisation > mitosis and meiosis > meiotic recombination > meiotic crossover > class I interference-sensitive crossover pathway > transverse filament protein of synaptonemal complex (ZYP1/ZIP1) (2):
GWHGAZTO029853, GWHGAZTO079542

Cell cycle organisation > mitosis and meiosis > meiotic recombination > meiotic crossover > class I interference-sensitive crossover pathway > SHOC1-PTD heterodimer (4):
GWHGAZTO019744, GWHGAZTO036444, GWHGAZTO071410, GWHGAZTO085347

Cell cycle organisation > mitosis and meiosis > meiotic recombination > meiotic crossover > class I interference-sensitive crossover pathway > accessory protein (SPO22/ZIP4) (2):
GWHGAZTO006374, GWHGAZTO058711

Cell cycle organisation > mitosis and meiosis > meiotic recombination > meiotic crossover > class I interference-sensitive crossover pathway > double Holliday junction resolving protein (MLH3) (2):
GWHGAZTO052632 GWHGAZTO099042

Cell cycle organisation > mitosis and meiosis > meiotic recombination > meiotic crossover > class I interference-sensitive crossover pathway > pachytene checkpoint protein (PCH2/CRC1) (2):
- GWHGAZTO030110
- GWHGAZTO079795

Cell cycle organisation > mitosis and meiosis > meiotic recombination > meiotic crossover > class I interference-sensitive crossover pathway > accessory protein (HEI10/ZIP3) (2):
GWHGAZTO069047, GWHGAZTO017322

Cell cycle organisation > mitosis and meiosis > meiotic recombination > meiotic crossover > class I interference-sensitive crossover pathway > accessory protein (BVF1) (2):
GWHGAZTO033554 GWHGAZTO082566

Identifier: 13.3.5.5.1
Parent bin: Cell cycle organisation > mitosis and meiosis > meiotic recombination > meiotic crossover
Child terms with annotated genes: Cell cycle organisation > mitosis and meiosis > meiotic recombination > meiotic crossover > class I interference-sensitive crossover pathway > DNA helicase (RCK/MER3) (1); Cell cycle organisation > mitosis and meiosis > meiotic recombination > meiotic crossover > class I interference-sensitive crossover pathway > MSH4-MSH5 Holliday junction stabilizing heterodimer (4); Cell cycle organisation > mitosis and meiosis > meiotic recombination > meiotic crossover > class I interference-sensitive crossover pathway > transverse filament protein of synaptonemal complex (ZYP1/ZIP1) (2); Cell cycle organisation > mitosis and meiosis > meiotic recombination > meiotic crossover > class I interference-sensitive crossover pathway > SHOC1-PTD heterodimer (4); Cell cycle organisation > mitosis and meiosis > meiotic recombination > meiotic crossover > class I interference-sensitive crossover pathway > accessory protein (SPO22/ZIP4) (2); Cell cycle organisation > mitosis and meiosis > meiotic recombination > meiotic crossover > class I interference-sensitive crossover pathway > double Holliday junction resolving protein (MLH3) (2); Cell cycle organisation > mitosis and meiosis > meiotic recombination > meiotic crossover > class I interference-sensitive crossover pathway > pachytene checkpoint protein (PCH2/CRC1) (2); Cell cycle organisation > mitosis and meiosis > meiotic recombination > meiotic crossover > class I interference-sensitive crossover pathway > accessory protein (HEI10/ZIP3) (2); Cell cycle organisation > mitosis and meiosis > meiotic recombination > meiotic crossover > class I interference-sensitive crossover pathway > accessory protein (BVF1) (2)
